Taurine and hypotaurine metabolism - Gemella haemolysans
KEGG pathway gha00430
Organism: Gemella haemolysans (Prokaryotes > Bacteria > Bacilli > Gemella)
Derived from the reference map by orthology, which does not show that the pathway is active here.
Only part of this genome's gene assignments is listed here.
Class: Metabolism > Metabolism of other amino acids

Phosphate acetyltransferase-acetate kinase pathway, acetyl-CoA => acetate (module M00579, complete in this genome)
1. Acetyl-CoA <=> Acetyl phosphate. Acetyl-CoA + Orthophosphate <=> CoA + Acetyl phosphate (R00230, EC 2.3.1.8). Catalysed by phosphate acetyltransferase: pta (NCTC10459_01442).
2. Acetyl phosphate <=> Acetate. ATP + Acetate <=> ADP + Acetyl phosphate (R00315, EC 2.7.2.1). Catalysed by acetate kinase: ackA (NCTC10459_00909).

Further reactions
- L-Glutamate => 2-Oxoglutarate. L-Glutamate + NAD+ + H2O <=> 2-Oxoglutarate + Ammonia + NADH + H+ (R00243, EC 1.4.1.2). Catalysed by glutamate dehydrogenase: NCTC10459_01323.
- L-Alanine <=> Pyruvate. L-Alanine + NAD+ + H2O <=> Pyruvate + Ammonia + NADH + H+ (R00396, EC 1.4.1.1). Catalysed by alanine dehydrogenase: ald2 (NCTC10459_00774).

Modules complete in this genome
- Phosphate acetyltransferase-acetate kinase pathway, acetyl-CoA => acetate (M00579)
